Organism: Rattus norvegicus (translated from human by orthology)

Regulation collected from pathway and interaction resources:
1. A6HRX7 acts on [this gene product] [CellChatDB, Cellinker; PMID 29192197]
2. Signalling regulators without a cited paper, each acts on [this gene product]: A6HRY0 [CellChatDB]
3. A0A0G2JSI8 regulates transcription of [this gene product] [HTRIdb; PMID 20610535]
4. Transcription factors without a cited paper, each induces transcription of [this gene product]: Esr1, Fos [KEGG-MEDICUS, PAZAR, DoRothEA confidence D]; Esr2, Jun [KEGG-MEDICUS]
5. Binding partners, no direction known: [this gene product] [DIP, HINT; PMID 25282151]

Target: Chrna9
Identifier: P43144
Protein name: Neuronal acetylcholine receptor subunit alpha-9